Novobiocin biosynthesis - Pyrobaculum neutrophilum
KEGG pathway tne00401
Organism: Pyrobaculum neutrophilum (Prokaryotes > Archaea > Thermoproteota > Pyrobaculum)
The steps and any description are KEGG's general ones. This genome's genes are matched to them by orthology.
Class: Metabolism > Biosynthesis of other secondary metabolites

Reactions
L-Tyrosine <=> 3-(4-Hydroxyphenyl)pyruvate. L-Tyrosine + 2-Oxoglutarate <=> 3-(4-Hydroxyphenyl)pyruvate + L-Glutamate (R00734, EC 2.6.1.1, 2.6.1.9). Catalysed by aspartate aminotransferase: Tneu_0810, Tneu_1411; histidinol-phosphate aminotransferase: Tneu_0150.
Prephenate => 3-(4-Hydroxyphenyl)pyruvate. Prephenate + NAD+ <=> 3-(4-Hydroxyphenyl)pyruvate + CO2 + NADH + H+ (R01728, EC 1.3.1.12). Catalysed by prephenate dehydrogenase: Tneu_0799.
